Ligand: celsr3
Organism: Danio rerio

Receptors in cell-cell communication lists:
celsr3: listed by ConnectomeDB2025; inferred from the human pair; PMID 17618280